Chromatin organisation > nucleosome remodeling > ISWI chromatin remodeling complexes > ISWI-CRA complex > component ARID5
Calamus simplicifolius, MapMan bin assignment (PLAZA 5.0)

Identifier: 12.4.2.3.2
Parent bin: Chromatin organisation > nucleosome remodeling > ISWI chromatin remodeling complexes > ISWI-CRA complex

Genes assigned to this bin (16):
CALSI_Maker00002799, CALSI_Maker00006996, CALSI_Maker00011461, CALSI_Maker00011466, CALSI_Maker00012665, CALSI_Maker00013728, CALSI_Maker00024135, CALSI_Maker00026149, CALSI_Maker00029866, CALSI_Maker00033195, CALSI_Maker00038404, CALSI_Maker00038416, CALSI_Maker00040756, CALSI_Maker00040767, CALSI_Maker00043619, CALSI_Maker00049167
